Mismatch repair - Globicephala melas (long-finned pilot whale)
KEGG pathway gmf03430
Organism: Globicephala melas (long-finned pilot whale) (Eukaryotes > Animals > Mammals > Artiodactyla)
The steps and any description are KEGG's general ones. This genome's genes are matched to them by orthology.
Class: Genetic Information Processing > Replication and repair

DNA mismatch repair (MMR) is a highly conserved biological pathway that plays a key role in maintaining genomic stability. MMR corrects DNA mismatches generated during DNA replication, thereby preventing mutations from becoming permanent in dividing cells. MMR also suppresses homologous recombination and was recently shown to play a role in DNA damage signaling. Defects in MMR are associated with genome-wide instability, predisposition to certain types of cancer including HNPCC, resistance to certain chemotherapeutic agents, and abnormalities in meiosis and sterility in mammalian systems. The Escherichia coli MMR pathway has been extensively studied and is well characterized. In E. coli, the mismatch-activated MutS-MutL-ATP complex licenses MutH to incise the nearest unmethylated GATC sequence. UvrD and an exonuclease generate a gap. This gap is filled by pol III and DNA ligase. The GATC sites are then methylated by Dam. Several human MMR proteins have been identified based on their homology to E. coli MMR proteins. These include human homologs of MutS and MutL. Although E. coli MutS and MutL proteins are homodimers, human MutS and MutL homologs are heterodimers. The role of hemimethylated dGATC sites as a signal for strand discrimination is not conserved from E. coli to human. Human MMR is presumed to be nick-directed in vivo, and is thought to discriminate daughter and template strands using a strand-specific nick.

Genes:
  POLD1 (115849091): DNA polymerase delta subunit 1 [K02327; EC 2.7.7.7]
  POLD2 (115860931): DNA polymerase delta subunit 2 [K02328]
  SSBP1 (115851768): single-strand DNA-binding protein [K03111]
  POLD3 (115841791): DNA polymerase delta subunit 3 [K03504]
  POLD4 (115840463): DNA polymerase delta subunit 4 [K03505]
  PCNA (115861621): proliferating cell nuclear antigen [K04802]
  115861929: proliferating cell nuclear antigen [K04802]
  RPA1 (115855981): replication factor A1 [K07466]
  MLH1 (115838883): DNA mismatch repair protein MLH1 [K08734]
  MSH2 (115854032): DNA mismatch repair protein MSH2 [K08735]
  MSH3 (115847231): DNA mismatch repair protein MSH3 [K08736]
  MSH6 (115854026): DNA mismatch repair protein MSH6 [K08737]
  MLH3 (115839714): DNA mismatch repair protein MLH3 [K08739]
  RPA3 (115853661): replication factor A3 [K10740]
  RPA4 (115843965): replication factor A4 [K10741]
  LIG1 (115862229): DNA ligase 1 [K10747; EC 6.5.1.1, 6.5.1.6, 6.5.1.7]
  RFC1 (115865950): replication factor C subunit 1 [K10754]
  RFC4 (115855742): replication factor C subunit 2/4 [K10755]
  RFC2 (115861294): replication factor C subunit 2/4 [K10755]
  RFC5 (115855304): replication factor C subunit 3/5 [K10756]
  RFC3 (115866719): replication factor C subunit 3/5 [K10756]
  PMS2 (115846827): DNA mismatch repair protein PMS2 [K10858]
